3-deoxy-D-manno-octulosonate biosynthesis in Ruficoccus amylovorans

Class: Carbohydrate biosynthesis. Proteins placed by automatic annotation (unreviewed entries).

Sub-pathway: 3-deoxy-D-manno-octulosonate from D-ribulose 5-phosphate
Step 2 of 3: 3-deoxy-8-phosphooctulonate synthase (EC 2.5.1.55). Genes: kdsA (H5P28_15260, A0A842HG21)
  D-arabinose 5-phosphate + phosphoenolpyruvate + H2O = 3-deoxy-alpha-D-manno-2-octulosonate-8-phosphate + phosphate [RHEA:14053]
